AMP biosynthesis via salvage pathway in Flavobacterium sufflavum

Class: Purine metabolism. Proteins placed by automatic annotation (unreviewed entries).

Sub-pathway: AMP from ADP
Step 1 of 1: adenylate kinase (EC 2.7.4.3). Genes: adk (EOD40_09990, A0A437KUC4)
  AMP + ATP = 2 ADP [RHEA:12973]

Sub-pathway: AMP from adenine
Step 1 of 1: adenine phosphoribosyltransferase (EC 2.4.2.7). Genes: apt (EOD40_12065, A0A3S2U477)
  AMP + diphosphate = 5-phospho-alpha-D-ribose 1-diphosphate + adenine [RHEA:16609]
